MapMan bin: Multi-process regulation > calcium-dependent signalling > calcium sensor and kinase (CPK)
Species: Avicennia marina
Database: MapMan bin assignment (PLAZA 5.0)
Identifier: 27.7.4
Parent bin: Multi-process regulation > calcium-dependent signalling

Genes assigned to this bin (29):
MSTRG.12441, MSTRG.12466, MSTRG.13142, MSTRG.15147, MSTRG.15986, MSTRG.17636, MSTRG.1833, MSTRG.19008, MSTRG.19328, MSTRG.19871, MSTRG.21372, MSTRG.21997, MSTRG.22451, MSTRG.23060, MSTRG.23238, MSTRG.23409, MSTRG.2477, MSTRG.25274, MSTRG.25642, MSTRG.26117, MSTRG.26584, MSTRG.2715, MSTRG.27612, MSTRG.4401, MSTRG.5569,
MSTRG.6437, MSTRG.6920, MSTRG.7215, MSTRG.9021
